Pathway: Valine, leucine and isoleucine degradation - Dickeya lacustris
KEGG pathway dlc00280
Organism: Dickeya lacustris (Prokaryotes > Bacteria > Enterobacteria > Dickeya)
Projected from a reference pathway through KEGG orthologs, so not all of it need apply to this organism.
Class: Metabolism > Amino acid metabolism

Reactions
* L-Leucine <=> 4-Methyl-2-oxopentanoate. L-Leucine + 2-Oxoglutarate <=> 4-Methyl-2-oxopentanoate + L-Glutamate (R01090, EC 2.6.1.42). Catalysed by branched-chain amino acid aminotransferase: ilvE (O1Q98_12715).
* Enzyme N6-(dihydrolipoyl)lysine => Enzyme N6-(lipoyl)lysine. Enzyme N6-(dihydrolipoyl)lysine + NAD+ <=> Enzyme N6-(lipoyl)lysine + NADH + H+ (R07618, EC 1.8.1.4). Catalysed by dihydrolipoyl dehydrogenase: lpdA (O1Q98_14765).
* 2-Methylbut-2-enoyl-CoA => (2S,3S)-3-Hydroxy-2-methylbutanoyl-CoA. (2S,3S)-3-Hydroxy-2-methylbutanoyl-CoA <=> 2-Methylbut-2-enoyl-CoA + H2O (R04204, EC 4.2.1.17). Catalysed by 3-hydroxyacyl-CoA dehydrogenase / enoyl-CoA hydratase / 3-hydroxybutyryl-CoA epimerase: fadJ (O1Q98_05485); 3-hydroxyacyl-CoA dehydrogenase / enoyl-CoA hydratase / 3-hydroxybutyryl-CoA epimerase / enoyl-CoA isomerase: fadB (O1Q98_10410).
* (2S,3S)-3-Hydroxy-2-methylbutanoyl-CoA <=> 2-Methylacetoacetyl-CoA. (2S,3S)-3-Hydroxy-2-methylbutanoyl-CoA + NAD+ <=> 2-Methylacetoacetyl-CoA + NADH + H+ (R04203, EC 1.1.1.35). Catalysed by 3-hydroxyacyl-CoA dehydrogenase / enoyl-CoA hydratase / 3-hydroxybutyryl-CoA epimerase: fadJ; 3-hydroxyacyl-CoA dehydrogenase / enoyl-CoA hydratase / 3-hydroxybutyryl-CoA epimerase / enoyl-CoA isomerase: fadB.
* 2-Methylacetoacetyl-CoA => Propanoyl-CoA + Acetyl-CoA. Propanoyl-CoA + Acetyl-CoA <=> CoA + 2-Methylacetoacetyl-CoA (R00927, EC 2.3.1.16). Catalysed by acetyl-CoA acyltransferase: fadI (O1Q98_05480), fadA (O1Q98_10415).
* Acetyl-CoA <=> Acetoacetyl-CoA. 2 Acetyl-CoA <=> CoA + Acetoacetyl-CoA (R00238, EC 2.3.1.16). Catalysed by acetyl-CoA acyltransferase: fadI, fadA.
* 2-Methylprop-2-enoyl-CoA => (S)-3-Hydroxyisobutyryl-CoA. 2-Methylprop-2-enoyl-CoA + H2O <=> (S)-3-Hydroxyisobutyryl-CoA (R04224, EC 4.2.1.17). Catalysed by 3-hydroxyacyl-CoA dehydrogenase / enoyl-CoA hydratase / 3-hydroxybutyryl-CoA epimerase: fadJ; 3-hydroxyacyl-CoA dehydrogenase / enoyl-CoA hydratase / 3-hydroxybutyryl-CoA epimerase / enoyl-CoA isomerase: fadB.
* 3-Methylcrotonyl-CoA <=> 3-Hydroxyisovaleryl-CoA. 3-Hydroxyisovaleryl-CoA <=> 3-Methylcrotonyl-CoA + H2O (R04137, EC 4.2.1.17). Catalysed by 3-hydroxyacyl-CoA dehydrogenase / enoyl-CoA hydratase / 3-hydroxybutyryl-CoA epimerase: fadJ; 3-hydroxyacyl-CoA dehydrogenase / enoyl-CoA hydratase / 3-hydroxybutyryl-CoA epimerase / enoyl-CoA isomerase: fadB.
* L-Valine <=> 3-Methyl-2-oxobutanoic acid. L-Valine + 2-Oxoglutarate <=> 3-Methyl-2-oxobutanoic acid + L-Glutamate (R01214, EC 2.6.1.42). Catalysed by branched-chain amino acid aminotransferase: ilvE.
* 2-Methyl-3-oxopropanoate => Propanoyl-CoA. 2-Methyl-3-oxopropanoate + CoA + NAD+ <=> Propanoyl-CoA + CO2 + NADH + H+ (R00922, EC 1.2.1.27). Catalysed by malonate-semialdehyde dehydrogenase (acetylating) / methylmalonate-semialdehyde dehydrogenase: O1Q98_07985.
* L-Isoleucine <=> (S)-3-Methyl-2-oxopentanoic acid. L-Isoleucine + 2-Oxoglutarate <=> (S)-3-Methyl-2-oxopentanoic acid + L-Glutamate (R02199, EC 2.6.1.42). Catalysed by branched-chain amino acid aminotransferase: ilvE.
